One subsystem of 158841.3 (emmamglass/ProbioticsAndWomensHealth), a genome-scale metabolic model of Leminorella richardii: 3 reactions and 2 genes.
The model file names no subsystems; reactions are grouped by the subsystem or pathway that their identifiers have in BiGG, VMH, KEGG or MetaCyc, so a group may be only a fragment of its pathway.
The model names genes by KEGG entries, such as css:Cst_c14230. These are probably homologs, not this organism's own genes.

1. RXN-7658, EC 1.3.1.-
   NADPH + H+ + Geranylgeranyl diphosphate <=> Dihydrogeranylgeranyl diphosphate + NADP  (cytosol)
   Genes: css:Cst_c14230 or rbn:RBXJA2T_09597

2. RXN-7659, EC 1.3.1.-
   NADPH + H+ + Dihydrogeranylgeranyl diphosphate <=> NADP + Tetrahydrogeranylgeranyl diphosphate  (cytosol)
   Genes: css:Cst_c14230 or rbn:RBXJA2T_09597

3. RXN-7660, EC 1.3.1.-
   Tetrahydrogeranylgeranyl diphosphate + NADPH + H+ <=> Phytyl diphosphate + NADP  (cytosol)
   Genes: css:Cst_c14230 or rbn:RBXJA2T_09597

Genes: css:Cst_c14230, rbn:RBXJA2T_09597

Subsystem: phytyl diphosphate biosynthesis